L-arginine biosynthesis in Streptomyces mimosae

Class: Amino-acid biosynthesis. Proteins placed by automatic annotation (unreviewed entries).

Sub-pathway: N(2)-acetyl-L-ornithine from L-glutamate
Step 1 of 4: amino-acid N-acetyltransferase (EC 2.3.1.1); glutamate N-acetyltransferase (EC 2.3.1.35). Genes: argJ (FH607_021065, A0A5N6A4B2), argJ (FH607_018550, A0A5N6A781)
  L-glutamate + acetyl-CoA = N-acetyl-L-glutamate + CoA + H(+) [RHEA:24292]
  N(2)-acetyl-L-ornithine + L-glutamate = N-acetyl-L-glutamate + L-ornithine [RHEA:15349]
Step 2 of 4: acetylglutamate kinase (EC 2.7.2.8). Genes: argB (FH607_021070, A0A5N6A1J2)
  N-acetyl-L-glutamate + ATP = N-acetyl-L-glutamyl 5-phosphate + ADP [RHEA:14629]
Step 3 of 4: N-acetyl-gamma-glutamyl-phosphate reductase (EC 1.2.1.38). Genes: argC (FH607_021060, A0A5N6A3J4)
  N-acetyl-L-glutamate 5-semialdehyde + phosphate + NADP(+) = N-acetyl-L-glutamyl 5-phosphate + NADPH + H(+) [RHEA:21588]
Step 4 of 4: acetylornithine transaminase (EC 2.6.1.11). Genes: argD (FH607_021075, A0A5N6A2T1)
  N(2)-acetyl-L-ornithine + 2-oxoglutarate = N-acetyl-L-glutamate 5-semialdehyde + L-glutamate [RHEA:18049]

Sub-pathway: carbamoyl phosphate from bicarbonate
Step 1 of 1: carbamoyl-phosphate synthase (glutamine-hydrolyzing) (EC 6.3.5.5). Genes: carA (FH607_021515, A0A5N6A1I1)
  hydrogencarbonate + L-glutamine + 2 ATP + H2O = carbamoyl phosphate + L-glutamate + 2 ADP + phosphate + 2 H(+) [RHEA:18633]
  L-glutamine + H2O = L-glutamate + NH4(+) [RHEA:15889]
Step 1 of 1: carbamoyl-phosphate synthase (glutamine-hydrolyzing) (EC 6.3.5.5); carbamoyl-phosphate synthase (ammonia) (EC 6.3.4.16). Genes: carB (FH607_021520, A0A5N6A5E9)
  hydrogencarbonate + L-glutamine + 2 ATP + H2O = carbamoyl phosphate + L-glutamate + 2 ADP + phosphate + 2 H(+) [RHEA:18633]
  hydrogencarbonate + NH4(+) + 2 ATP = carbamoyl phosphate + 2 ADP + phosphate + 2 H(+) [RHEA:18029]

Sub-pathway: L-arginine from L-ornithine and carbamoyl phosphate
Step 2 of 3: argininosuccinate synthase (EC 6.3.4.5). Genes: argG (FH607_021095, A0A5N6A292)
  L-citrulline + L-aspartate + ATP = 2-(N(omega)-L-arginino)succinate + AMP + diphosphate + H(+) [RHEA:10932]
Step 3 of 3: argininosuccinate lyase (EC 4.3.2.1). Genes: argH (FH607_021100, A0A5N6A3S2)
  2-(N(omega)-L-arginino)succinate = fumarate + L-arginine [RHEA:24020]

Not placed at a step:
Other members. Genes: argR (FH607_021080, A0A5N6A3G0)
